# Other types of O-glycan biosynthesis - Thermoleptolyngbya oregonensis
KEGG pathway tog00514
Organism: Thermoleptolyngbya oregonensis (Prokaryotes > Bacteria > Cyanobacteriota > Thermoleptolyngbya)
Genes are placed on KEGG's reference pathway by orthology. The organism may not use every step.
Class: Metabolism > Glycan biosynthesis and metabolism

[Reactions]
- Dolichyl phosphate D-mannose + [Protein]-L-serine <=> Dolichyl phosphate + G13027 (R07620, EC 2.4.1.109). Catalysed by dolichyl-phosphate-mannose-protein mannosyltransferase: HNI00_12400.
